UDP-alpha-D-glucuronate biosynthesis in Microbotryum saponariae

Class: Nucleotide-sugar biosynthesis. Proteins placed by automatic annotation (unreviewed entries).

Sub-pathway: UDP-alpha-D-glucuronate from UDP-alpha-D-glucose
Step 1 of 1: UDP-glucose 6-dehydrogenase (EC 1.1.1.22). Genes: BZ3500_MVSOF-1268-A1-R1_CHR6-2G08466 (A0A2X0M6P8)
  UDP-alpha-D-glucose + 2 NAD(+) + H2O = UDP-alpha-D-glucuronate + 2 NADH + 3 H(+) [RHEA:23596]
